A KEGG organism pathway
Organism: Salicibibacter halophilus (Prokaryotes > Bacteria > Bacilli > Salicibibacter)
Derived from the reference map by orthology, which does not show that the pathway is active here.

Genes:
  secE (EPH95_10240): preprotein translocase subunit SecE [K03073]
  secG (EPH95_12465): preprotein translocase subunit SecG [K03075]
  secY (EPH95_10070): preprotein translocase subunit SecY [K03076]
  yajC (EPH95_17965): preprotein translocase subunit YajC [K03210]
  yidC (EPH95_11060): YidC family membrane integrase SpoIIIJ [K03217]
  yidC (EPH95_17785): membrane protein insertase YidC [K03217]
  secA (EPH95_12225): preprotein translocase subunit SecA [K03070; EC 7.4.2.8]
  ftsY (EPH95_04600): signal recognition particle-docking protein FtsY [K03110]
  EPH95_04585: signal recognition particle protein [K03106; EC 3.6.5.4]
  tatA (EPH95_08090): twin-arginine translocase TatA/TatE family subunit [K03116]
  tatA (EPH95_16255): twin-arginine translocase TatA/TatE family subunit [K03116]
  EPH95_15560: preprotein translocase subunit TatC [K03118]

The pathway described above: Bacterial secretion system - Salicibibacter halophilus
KEGG pathway sale03070
Class: Environmental Information Processing > Membrane transport

Gram-negative bacteria secrete a wide range of proteins whose functions include biogenesis of organelles, such as pilli and flagella, nutrient acquisition, virulence, and efflux of drugs and other toxins. Six distinct secretion systems have been shown to mediate protein export through the inner and outer membranes of Gram-negative bacteria. These pathways are highly conserved throughout the Gram-negative bacterial species. In Gram-positive bacteria, secreted proteins are commonly translocated across the single membrane by the Sec pathway or the two-arginine (Tat) pathway.
